Biosynthesis of enediyne antibiotics - Streptomyces parvulus
KEGG pathway spav01059
Organism: Streptomyces parvulus (Prokaryotes > Bacteria > Actinomycetota > Streptomyces)
The steps and any description are KEGG's general ones. This genome's genes are matched to them by orthology.
Class: Metabolism > Metabolism of terpenoids and polyketides

Enediyne natural products are potent antitumor antibiotics produced by a variety of Actinomycetes. Enediyne has a unique structure consisting of three building blocks: aromatic, sugar and enediyne core. The enediyne core contains two acetylenic groups conjugated to a double bond in a 9- or 10-membered ring, and it is synthesized by an iterative type I polyketide synthase and other tailoring proteins. The 10-membered enediyne such as calicheamicin also contains an allylic trisulfide group, which acts as a trigger for diradical formation. This diagram shows the biosynthesis of C-1027, maduropeptin, neocarzinostatin, kedarcidin and calicheamicin. Some aromatic moieties are synthesized via iterative type I polyketide synthases, and others are derived from chorismate and aromatic amino acids such as tyrosine and azatyrosine. Finally, the aromatic and sugar building blocks are attached to the enediyne core by acyltransferases, condensation enzymes and glucosyltransferases.

## Reactions
* 2-Hydroxy-5-methyl-1-naphthoate => 2,7-Dihydroxy-5-methyl-1-naphthoate. 2-Hydroxy-5-methyl-1-naphthoate + 2 Reduced ferredoxin + 2 H+ + Oxygen <=> 2,7-Dihydroxy-5-methyl-1-naphthoate + 2 Oxidized ferredoxin + H2O (R10796, EC 1.14.15.31). Catalysed by 2-hydroxy-5-methyl-1-naphthoate 7-hydroxylase: Spa2297_01655, Spa2297_12320.
* (S)-beta-Tyrosyl-[pcp] => (S)-3-Chloro-beta-tyrosyl-[pcp]. (S)-beta-Tyrosyl-[pcp] + FADH2 + Cl- + Oxygen + H+ <=> (S)-3-Chloro-beta-tyrosyl-[pcp] + FAD + 2 H2O (R11368, EC 1.14.19.-). Catalysed by FAD-dependent halogenase: Spa2297_32975.
* (R)-2-Aza-beta-tyrosyl-[pcp] => (R)-2-Aza-3-chloro-beta-tyrosyl-[pcp]. (R)-2-Aza-beta-tyrosyl-[pcp] + FADH2 + Cl- + Oxygen + H+ <=> (R)-2-Aza-3-chloro-beta-tyrosyl-[pcp] + FAD + 2 H2O (R11393, EC 1.14.19.-). Catalysed by FAD-dependent halogenase: Spa2297_32975.
* NDP-2-amino-4-oxo-2,6-dideoxy-D-galactose <=> NDP-2-amino-2,6-dideoxy-D-galactose (R11433). Catalysed by NDP-hexose 4-ketoreductase: Spa2297_21845.

## Other genes on the map
* Spa2297_09375: epoxide hydrolase [K21159]

## Compounds on the reference map, across all species
L-Tyrosine; Malonyl-CoA; Chorismate; D-Mannose 1-phosphate; 6-Methylsalicylate; C-1027 Chromophore; Aromatized C-1027 chromophore; dTDP-4-dimethylamino-4,6-dideoxy-5-C-methyl-D-allose; 3,4-Dihydro-7-methoxy-2-methylene-3-oxo-2H-1,4-benzoxazine-5-carbonyl-CoA; (S)-3-Chloro-4,5-dihydroxy-beta-phenylalanyl-[pcp]; 3,4-Dihydro-7-methoxy-2-methylene-3-oxo-2H-1,4-benzoxazine-5-carboxylic acid; Calicheamicin gamma(1)I; Neocarzinostatin chromophore; 2-Amino-2-deoxyisochorismate; 3-(1-Carboxyvinyloxy)anthranilate; (S)-3-Chloro-beta-tyrosyl-[pcp]; 2-Hydroxy-7-methoxy-5-methyl-1-naphthoate; 2-Hydroxy-7-methoxy-5-methyl-1-naphthoyl-CoA; 2-Hydroxy-5-methyl-1-naphthoate; 2,7-Dihydroxy-5-methyl-1-naphthoate; Maduropeptin chromophore; Kedarcidin chromophore; 3,4-Dihydro-2-methylene-3-oxo-2H-1,4-benzoxazine-5-carboxylate; 3,4-Dihydro-7-hydroxy-2-methylene-3-oxo-2H-1,4-benzoxazine-5-carboxylate; (S)-beta-Tyrosine; (S)-beta-Tyrosyl-[pcp]; 3-(4-Hydroxyphenyl)-3-oxopropanoyl-[pcp]; 6-Methylsalicylyl-CoA; 3,6-Dimethylsalicylyl-CoA; NDP-D-mannose; NDP-4-oxo-6-deoxy-D-mannose; NDP-2,6-dideoxy-D-glycero-hex-2-enos-4-ulose; NDP-2-amino-4-oxo-2,6-dideoxy-D-galactose; NDP-2-amino-2,6-dideoxy-D-galactose; NDP-2-methylamino-2,6-dideoxy-D-galactose; 3,6,8-Trihydroxy-2-naphthoate; 3,6,7,8-Tetrahydroxy-2-naphthoate; 3-Hydroxy-6,7,8-trimethoxy-2-naphthoate; 3-Hydroxy-7,8-dimethoxy-6-isopropoxy-2-naphthoate; 3-Hydroxy-7,8-dimethoxy-6-isopropoxy-2-naphthoyl-CoA; Azatyrosine; (R)-2-Aza-beta-tyrosine; (R)-2-Aza-beta-tyrosyl-[pcp]; (R)-2-Aza-3-chloro-beta-tyrosyl-[pcp]; Calicheamicinone; Calicheamicin T0; 4-Deoxy-4-thio-alpha-D-digitoxosyl-calicheamicin T0; Calicheamicin PsAg; Calicheamicin alpha1(I); Calicheamicin alpha3(I); Orsellinate-[acp]; 2-Methoxyorsellinate-[acp]; 5-Iodo-2-methoxyorsellinate-[acp]; 3-Hydroxy-5-iodo-2-methoxyorsellinate-[acp]; 5-Iodo-2,3-dimethoxyorsellinate-[acp]; dTDP-4-hydroxyamino-4,6-dideoxy-alpha-D-glucose; dTDP-4-deoxy-4-thio-alpha-D-digitoxose; dTDP-3-O-methyl-beta-L-rhamnose; dTDP-4-ethylamino-3-O-methyl-2,4-dideoxy-L-threo-pentopyranose; 3-Hydroxyhexadeca-4,6,8,10,12,14-hexaenoyl-[acp]; 1,3,5,7,9,11,13-Pentadecaheptaene; 3-(2-Chloro-3-hydroxy-4-methoxyphenyl)-3-hydroxypropanoyl-[pcp]; dTDP-madurosamine

## Related pathways
* Phenylalanine, tyrosine and tryptophan biosynthesis; Polyketide sugar unit biosynthesis; Pyruvate metabolism
